Pathway: Fatty acid biosynthesis - Deinococcus taeanensis
KEGG pathway dtae00061
Organism: Deinococcus taeanensis (Prokaryotes > Bacteria > Deinococcota > Deinococcus)
Projected from a reference pathway through KEGG orthologs, so not all of it need apply to this organism.
Class: Metabolism > Lipid metabolism

Fatty acid biosynthesis, elongation (module M00083, complete in this genome):
1. Acetyl-[acyl-carrier protein] + Malonyl-[acyl-carrier protein] => Acetoacetyl-[acp]. Acetyl-[acyl-carrier protein] + Malonyl-[acyl-carrier protein] <=> Acetoacetyl-[acp] + CO2 + Acyl-carrier protein (R04355, EC 2.3.1.179). Catalysed by 3-oxoacyl-[acyl-carrier-protein] synthase II: fabF (LAJ19_10650).
2. Acetoacetyl-[acp] <=> (3R)-3-Hydroxybutanoyl-[acyl-carrier protein]. (3R)-3-Hydroxybutanoyl-[acyl-carrier protein] + NADP+ <=> Acetoacetyl-[acp] + NADPH + H+ (R04533, EC 1.1.1.100). Catalysed by 3-oxoacyl-[acyl-carrier protein] reductase: tmpR (LAJ19_01585), LAJ19_09975, fabG (LAJ19_10660), LAJ19_14075, LAJ19_14365, LAJ19_17250.
3. (3R)-3-Hydroxybutanoyl-[acyl-carrier protein] <=> But-2-enoyl-[acyl-carrier protein]. (3R)-3-Hydroxybutanoyl-[acyl-carrier protein] <=> But-2-enoyl-[acyl-carrier protein] + H2O (R04428, EC 4.2.1.59). Catalysed by 3-hydroxyacyl-[acyl-carrier-protein] dehydratase: fabZ (LAJ19_05795).
4. But-2-enoyl-[acyl-carrier protein] <=> Butyryl-[acp]. Butyryl-[acp] + NAD+ <=> But-2-enoyl-[acyl-carrier protein] + NADH + H+ (R04429, EC 1.3.1.9). Catalysed by enoyl-[acyl-carrier protein] reductase I: LAJ19_13770. Alternatively: Butyryl-[acp] + NADP+ <=> But-2-enoyl-[acyl-carrier protein] + NADPH + H+ (R04430, EC 1.3.1.10). Catalysed by enoyl-[acyl-carrier protein] reductase I: LAJ19_13770.
5. Butyryl-[acp] + Malonyl-[acyl-carrier protein] => 3-Oxohexanoyl-[acp]. Butyryl-[acp] + Malonyl-[acyl-carrier protein] <=> 3-Oxohexanoyl-[acp] + CO2 + Acyl-carrier protein (R04952, EC 2.3.1.179). Catalysed by 3-oxoacyl-[acyl-carrier-protein] synthase II: fabF.
6. 3-Oxohexanoyl-[acp] <=> (3R)-3-Hydroxyhexanoyl-[acyl-carrier protein]. (3R)-3-Hydroxyhexanoyl-[acyl-carrier protein] + NADP+ <=> 3-Oxohexanoyl-[acp] + NADPH + H+ (R04953, EC 1.1.1.100). Catalysed by 3-oxoacyl-[acyl-carrier protein] reductase: tmpR, LAJ19_09975, fabG, LAJ19_14075, LAJ19_14365, LAJ19_17250.
7. (3R)-3-Hydroxyhexanoyl-[acyl-carrier protein] <=> trans-Hex-2-enoyl-[acp]. (3R)-3-Hydroxyhexanoyl-[acyl-carrier protein] <=> trans-Hex-2-enoyl-[acp] + H2O (R04954, EC 4.2.1.59). Catalysed by 3-hydroxyacyl-[acyl-carrier-protein] dehydratase: fabZ.
8. trans-Hex-2-enoyl-[acp] <=> Hexanoyl-[acp]. Hexanoyl-[acp] + NAD+ <=> trans-Hex-2-enoyl-[acp] + NADH + H+ (R04955, EC 1.3.1.9). Catalysed by enoyl-[acyl-carrier protein] reductase I: LAJ19_13770. Alternatively: Hexanoyl-[acp] + NADP+ <=> trans-Hex-2-enoyl-[acp] + NADPH + H+ (R04956, EC 1.3.1.10). Catalysed by enoyl-[acyl-carrier protein] reductase I: LAJ19_13770.
9. Hexanoyl-[acp] + Malonyl-[acyl-carrier protein] => 3-Oxooctanoyl-[acp]. Hexanoyl-[acp] + Malonyl-[acyl-carrier protein] <=> 3-Oxooctanoyl-[acp] + CO2 + Acyl-carrier protein (R04957, EC 2.3.1.179). Catalysed by 3-oxoacyl-[acyl-carrier-protein] synthase II: fabF.
10. 3-Oxooctanoyl-[acp] <=> (3R)-3-Hydroxyoctanoyl-[acyl-carrier protein]. (3R)-3-Hydroxyoctanoyl-[acyl-carrier protein] + NADP+ <=> 3-Oxooctanoyl-[acp] + NADPH + H+ (R04536, EC 1.1.1.100). Catalysed by 3-oxoacyl-[acyl-carrier protein] reductase: tmpR, LAJ19_09975, fabG, LAJ19_14075, LAJ19_14365, LAJ19_17250.
11. (3R)-3-Hydroxyoctanoyl-[acyl-carrier protein] <=> trans-Oct-2-enoyl-[acp]. (3R)-3-Hydroxyoctanoyl-[acyl-carrier protein] <=> trans-Oct-2-enoyl-[acp] + H2O (R04537, EC 4.2.1.59). Catalysed by 3-hydroxyacyl-[acyl-carrier-protein] dehydratase: fabZ.
12. trans-Oct-2-enoyl-[acp] <=> Octanoyl-[acp]. Octanoyl-[acp] + NAD+ <=> trans-Oct-2-enoyl-[acp] + NADH + H+ (R04958, EC 1.3.1.9). Catalysed by enoyl-[acyl-carrier protein] reductase I: LAJ19_13770. Alternatively: Octanoyl-[acp] + NADP+ <=> trans-Oct-2-enoyl-[acp] + NADPH + H+ (R04959, EC 1.3.1.10). Catalysed by enoyl-[acyl-carrier protein] reductase I: LAJ19_13770.
13. Octanoyl-[acp] + Malonyl-[acyl-carrier protein] => 3-Oxodecanoyl-[acp]. Octanoyl-[acp] + Malonyl-[acyl-carrier protein] <=> 3-Oxodecanoyl-[acp] + CO2 + Acyl-carrier protein (R04960, EC 2.3.1.179). Catalysed by 3-oxoacyl-[acyl-carrier-protein] synthase II: fabF.
14. 3-Oxodecanoyl-[acp] <=> (3R)-3-Hydroxydecanoyl-[acyl-carrier protein]. (3R)-3-Hydroxydecanoyl-[acyl-carrier protein] + NADP+ <=> 3-Oxodecanoyl-[acp] + NADPH (R04534, EC 1.1.1.100). Catalysed by 3-oxoacyl-[acyl-carrier protein] reductase: tmpR, LAJ19_09975, fabG, LAJ19_14075, LAJ19_14365, LAJ19_17250.
15. (3R)-3-Hydroxydecanoyl-[acyl-carrier protein] <=> trans-Dec-2-enoyl-[acp]. (3R)-3-Hydroxydecanoyl-[acyl-carrier protein] <=> trans-Dec-2-enoyl-[acp] + H2O (R04535, EC 4.2.1.59). Catalysed by 3-hydroxyacyl-[acyl-carrier-protein] dehydratase: fabZ.
16. trans-Dec-2-enoyl-[acp] <=> Decanoyl-[acp]. Decanoyl-[acp] + NAD+ <=> trans-Dec-2-enoyl-[acp] + NADH + H+ (R04961, EC 1.3.1.9). Catalysed by enoyl-[acyl-carrier protein] reductase I: LAJ19_13770. Alternatively: Decanoyl-[acp] + NADP+ <=> trans-Dec-2-enoyl-[acp] + NADPH + H+ (R04962, EC 1.3.1.10). Catalysed by enoyl-[acyl-carrier protein] reductase I: LAJ19_13770.
17. Decanoyl-[acp] + Malonyl-[acyl-carrier protein] => 3-Oxododecanoyl-[acp]. Decanoyl-[acp] + Malonyl-[acyl-carrier protein] <=> 3-Oxododecanoyl-[acp] + CO2 + Acyl-carrier protein (R04963, EC 2.3.1.179). Catalysed by 3-oxoacyl-[acyl-carrier-protein] synthase II: fabF.
18. 3-Oxododecanoyl-[acp] <=> (3R)-3-Hydroxydodecanoyl-[acyl-carrier protein]. (3R)-3-Hydroxydodecanoyl-[acyl-carrier protein] + NADP+ <=> 3-Oxododecanoyl-[acp] + NADPH + H+ (R04964, EC 1.1.1.100). Catalysed by 3-oxoacyl-[acyl-carrier protein] reductase: tmpR, LAJ19_09975, fabG, LAJ19_14075, LAJ19_14365, LAJ19_17250.
19. (3R)-3-Hydroxydodecanoyl-[acyl-carrier protein] <=> trans-Dodec-2-enoyl-[acp]. (3R)-3-Hydroxydodecanoyl-[acyl-carrier protein] <=> trans-Dodec-2-enoyl-[acp] + H2O (R04965, EC 4.2.1.59). Catalysed by 3-hydroxyacyl-[acyl-carrier-protein] dehydratase: fabZ.
20. trans-Dodec-2-enoyl-[acp] <=> Dodecanoyl-[acyl-carrier protein]. Dodecanoyl-[acyl-carrier protein] + NAD+ <=> trans-Dodec-2-enoyl-[acp] + NADH + H+ (R04724, EC 1.3.1.9). Catalysed by enoyl-[acyl-carrier protein] reductase I: LAJ19_13770. Alternatively: Dodecanoyl-[acyl-carrier protein] + NADP+ <=> trans-Dodec-2-enoyl-[acp] + NADPH + H+ (R04725, EC 1.3.1.10). Catalysed by enoyl-[acyl-carrier protein] reductase I: LAJ19_13770.
21. Dodecanoyl-[acyl-carrier protein] + Malonyl-[acyl-carrier protein] => 3-Oxotetradecanoyl-[acp]. Dodecanoyl-[acyl-carrier protein] + Malonyl-[acyl-carrier protein] <=> 3-Oxotetradecanoyl-[acp] + CO2 + Acyl-carrier protein (R04726, EC 2.3.1.179). Catalysed by 3-oxoacyl-[acyl-carrier-protein] synthase II: fabF.
22. 3-Oxotetradecanoyl-[acp] <=> (3R)-3-Hydroxytetradecanoyl-[acyl-carrier protein]. (3R)-3-Hydroxytetradecanoyl-[acyl-carrier protein] + NADP+ <=> 3-Oxotetradecanoyl-[acp] + NADPH + H+ (R04566, EC 1.1.1.100). Catalysed by 3-oxoacyl-[acyl-carrier protein] reductase: tmpR, LAJ19_09975, fabG, LAJ19_14075, LAJ19_14365, LAJ19_17250.
23. (3R)-3-Hydroxytetradecanoyl-[acyl-carrier protein] <=> trans-Tetradec-2-enoyl-[acp]. (3R)-3-Hydroxytetradecanoyl-[acyl-carrier protein] <=> trans-Tetradec-2-enoyl-[acp] + H2O (R04568, EC 4.2.1.59). Catalysed by 3-hydroxyacyl-[acyl-carrier-protein] dehydratase: fabZ.
24. trans-Tetradec-2-enoyl-[acp] <=> Tetradecanoyl-[acp]. Tetradecanoyl-[acp] + NAD+ <=> trans-Tetradec-2-enoyl-[acp] + NADH + H+ (R04966, EC 1.3.1.9). Catalysed by enoyl-[acyl-carrier protein] reductase I: LAJ19_13770. Alternatively: Tetradecanoyl-[acp] + NADP+ <=> trans-Tetradec-2-enoyl-[acp] + NADPH + H+ (R04967, EC 1.3.1.10). Catalysed by enoyl-[acyl-carrier protein] reductase I: LAJ19_13770.
25. Tetradecanoyl-[acp] + Malonyl-[acyl-carrier protein] => 3-Oxohexadecanoyl-[acp]. Tetradecanoyl-[acp] + Malonyl-[acyl-carrier protein] <=> 3-Oxohexadecanoyl-[acp] + CO2 + Acyl-carrier protein (R04968, EC 2.3.1.179). Catalysed by 3-oxoacyl-[acyl-carrier-protein] synthase II: fabF.
26. 3-Oxohexadecanoyl-[acp] <=> (3R)-3-Hydroxypalmitoyl-[acyl-carrier protein]. (3R)-3-Hydroxypalmitoyl-[acyl-carrier protein] + NADP+ <=> 3-Oxohexadecanoyl-[acp] + NADPH + H+ (R04543, EC 1.1.1.100). Catalysed by 3-oxoacyl-[acyl-carrier protein] reductase: tmpR, LAJ19_09975, fabG, LAJ19_14075, LAJ19_14365, LAJ19_17250.
27. (3R)-3-Hydroxypalmitoyl-[acyl-carrier protein] <=> trans-Hexadec-2-enoyl-[acp]. (3R)-3-Hydroxypalmitoyl-[acyl-carrier protein] <=> trans-Hexadec-2-enoyl-[acp] + H2O (R04544, EC 4.2.1.59). Catalysed by 3-hydroxyacyl-[acyl-carrier-protein] dehydratase: fabZ.
28. trans-Hexadec-2-enoyl-[acp] <=> Hexadecanoyl-[acp]. Hexadecanoyl-[acp] + NAD+ <=> trans-Hexadec-2-enoyl-[acp] + NADH + H+ (R04969, EC 1.3.1.9). Catalysed by enoyl-[acyl-carrier protein] reductase I: LAJ19_13770. Alternatively: Hexadecanoyl-[acp] + NADP+ <=> trans-Hexadec-2-enoyl-[acp] + NADPH + H+ (R04970, EC 1.3.1.10). Catalysed by enoyl-[acyl-carrier protein] reductase I: LAJ19_13770.

Fatty acid biosynthesis, initiation (module M00082, complete in this genome):
1. Acetyl-CoA <=> Malonyl-CoA. ATP + Acetyl-CoA + HCO3- <=> ADP + Orthophosphate + Malonyl-CoA (R00742, EC 6.4.1.2). Catalysed by acetyl-CoA carboxylase, biotin carboxylase subunit: accC (LAJ19_01825); acetyl-CoA carboxylase carboxyl transferase subunit alpha: LAJ19_00520; acetyl-CoA carboxylase carboxyl transferase subunit beta: accD (LAJ19_00515); acetyl-CoA carboxylase biotin carboxyl carrier protein: accB (LAJ19_01830).
2. Malonyl-CoA => Malonyl-[acyl-carrier protein]. Malonyl-CoA + Acyl-carrier protein <=> CoA + Malonyl-[acyl-carrier protein] (R01626, EC 2.3.1.39). Catalysed by [acyl-carrier-protein] S-malonyltransferase: fabD (LAJ19_10670).
3. From the substrate of step 1: Acetyl-CoA => Acetyl-[acyl-carrier protein]. Reaction R01624. No gene is listed for this step.
4. Acetyl-[acyl-carrier protein] + Malonyl-[acyl-carrier protein] => Acetoacetyl-[acp]. Reaction R04355 (fabF), as in step 1 of module M00083.
Alternative to steps 3-4: Acetyl-CoA + Malonyl-[acyl-carrier protein] => Acetoacetyl-[acp]. Acetyl-CoA + Malonyl-[acyl-carrier protein] <=> Acetoacetyl-[acp] + CoA + CO2 (R10707, EC 2.3.1.180). Catalysed by 3-oxoacyl-[acyl-carrier-protein] synthase III: LAJ19_02785, LAJ19_10675.

Further reactions:
Hexadecanoic acid => Palmitoyl-CoA. ATP + Hexadecanoic acid + CoA <=> AMP + Palmitoyl-CoA + Diphosphate (R01280, EC 6.2.1.3). Catalysed by long-chain-fatty-acid---CoA ligase: LAJ19_08855, LAJ19_15520.
Acyl-[acyl-carrier protein] + Malonyl-[acyl-carrier protein] => 3-Oxoacyl-[acyl-carrier protein]. Acyl-[acyl-carrier protein] + Malonyl-[acyl-carrier protein] <=> 3-Oxoacyl-[acyl-carrier protein] + CO2 + Acyl-carrier protein (R02768, EC 2.3.1.179). Catalysed by 3-oxoacyl-[acyl-carrier-protein] synthase II: fabF.
3-Oxoacyl-[acyl-carrier protein] <=> (3R)-3-Hydroxyacyl-[acyl-carrier protein]. (3R)-3-Hydroxyacyl-[acyl-carrier protein] + NADP+ <=> 3-Oxoacyl-[acyl-carrier protein] + NADPH + H+ (R02767, EC 1.1.1.100). Catalysed by 3-oxoacyl-[acyl-carrier protein] reductase: tmpR, LAJ19_09975, fabG, LAJ19_14075, LAJ19_14365, LAJ19_17250.
(3R)-3-Hydroxyacyl-[acyl-carrier protein] <=> trans-2,3-Dehydroacyl-[acyl-carrier protein]. (3R)-3-Hydroxyacyl-[acyl-carrier protein] <=> trans-2,3-Dehydroacyl-[acyl-carrier protein] + H2O (R10208, EC 4.2.1.59). Catalysed by 3-hydroxyacyl-[acyl-carrier-protein] dehydratase: fabZ.
trans-2,3-Dehydroacyl-[acyl-carrier protein] <=> Acyl-[acyl-carrier protein]. Acyl-[acyl-carrier protein] + NAD+ <=> trans-2,3-Dehydroacyl-[acyl-carrier protein] + NADH + H+ (R01403, EC 1.3.1.9). Catalysed by enoyl-[acyl-carrier protein] reductase I: LAJ19_13770.
trans-2,3-Dehydroacyl-[acyl-carrier protein] <=> Acyl-[acyl-carrier protein]. Acyl-[acyl-carrier protein] + NADP+ <=> trans-2,3-Dehydroacyl-[acyl-carrier protein] + NADPH + H+ (R01404, EC 1.3.1.10). Catalysed by enoyl-[acyl-carrier protein] reductase I: LAJ19_13770.
Hexadecanoyl-[acp] + Malonyl-[acyl-carrier protein] => 3-Oxostearoyl-[acp]. Hexadecanoyl-[acp] + Malonyl-[acyl-carrier protein] <=> 3-Oxostearoyl-[acp] + Acyl-carrier protein + CO2 (R07762, EC 2.3.1.179). Catalysed by 3-oxoacyl-[acyl-carrier-protein] synthase II: fabF.
3-Oxostearoyl-[acp] <=> (3R)-3-Hydroxyoctadecanoyl-[acyl-carrier protein]. 3-Oxostearoyl-[acp] + NADPH + H+ <=> (3R)-3-Hydroxyoctadecanoyl-[acyl-carrier protein] + NADP+ (R07763, EC 1.1.1.100). Catalysed by 3-oxoacyl-[acyl-carrier protein] reductase: tmpR, LAJ19_09975, fabG, LAJ19_14075, LAJ19_14365, LAJ19_17250.
(3R)-3-Hydroxyoctadecanoyl-[acyl-carrier protein] <=> (2E)-Octadecenoyl-[acp]. (3R)-3-Hydroxyoctadecanoyl-[acyl-carrier protein] <=> (2E)-Octadecenoyl-[acp] + H2O (R07764, EC 2.3.1.-, 4.2.1.-). Catalysed by 3-hydroxyacyl-[acyl-carrier-protein] dehydratase: fabZ.
(2E)-Octadecenoyl-[acp] <=> Octadecanoyl-[acyl-carrier protein]. (2E)-Octadecenoyl-[acp] + NADH + H+ <=> Octadecanoyl-[acyl-carrier protein] + NAD+ (R07765, EC 1.3.1.9). Catalysed by enoyl-[acyl-carrier protein] reductase I: LAJ19_13770.
Octadecanoyl-[acyl-carrier protein] => Oleoyl-[acyl-carrier protein]. Octadecanoyl-[acyl-carrier protein] + 2 Reduced ferredoxin + Oxygen + 2 H+ <=> Oleoyl-[acyl-carrier protein] + 2 Oxidized ferredoxin + 2 H2O (R03370, EC 1.14.19.2). Catalysed by acyl-[acyl-carrier protein] desaturase: LAJ19_10980.
Hexadecanoyl-[acp] => Hexadecenoyl-[acyl-carrier protein]. Hexadecanoyl-[acp] + 2 Reduced ferredoxin + Oxygen + 2 H+ <=> Hexadecenoyl-[acyl-carrier protein] + 2 Oxidized ferredoxin + 2 H2O (R08161, EC 1.14.19.2). Catalysed by acyl-[acyl-carrier protein] desaturase: LAJ19_10980.
Long-chain fatty acid => Long-chain acyl-CoA. ATP + Long-chain fatty acid + CoA <=> AMP + Diphosphate + Long-chain acyl-CoA (R00390, EC 6.2.1.3). Catalysed by long-chain-fatty-acid---CoA ligase: LAJ19_08855, LAJ19_15520.

Other genes on the map:
acpP (LAJ19_10655): acyl carrier protein [K02078]

Modules complete in this genome:
beta-Oxidation, acyl-CoA synthesis (M00086)
Fatty acid biosynthesis, initiation (M00082)
Fatty acid biosynthesis, elongation (M00083)
